A KEGG organism pathway
Organism: Dickeya fangzhongdai DSM 101947 (Prokaryotes > Bacteria > Enterobacteria > Dickeya)
Projected from a reference pathway through KEGG orthologs, so not all of it need apply to this organism.

## Reaction sequence 1
1) L-Glutamate => L-Glutamyl-tRNA(Glu). tRNA(Glu) + L-Glutamate + ATP <=> L-Glutamyl-tRNA(Glu) + Diphosphate + AMP (R05578, EC 6.1.1.17). Catalysed by glutamyl-tRNA synthetase: gltX (CVE23_16655).
2) L-Glutamyl-tRNA(Glu) => (S)-4-Amino-5-oxopentanoate. L-Glutamyl-tRNA(Glu) + NADPH + H+ <=> (S)-4-Amino-5-oxopentanoate + tRNA(Glu) + NADP+ (R04109, EC 1.2.1.70). Catalysed by glutamyl-tRNA reductase: CVE23_11520.
3) (S)-4-Amino-5-oxopentanoate => 5-Aminolevulinate. 5-Aminolevulinate <=> (S)-4-Amino-5-oxopentanoate (R02272, EC 5.4.3.8). Catalysed by glutamate-1-semialdehyde 2,1-aminomutase: hemL (CVE23_16740).
4) 5-Aminolevulinate => Porphobilinogen. 2 5-Aminolevulinate <=> Porphobilinogen + 2 H2O (R00036, EC 4.2.1.24). Catalysed by porphobilinogen synthase: CVE23_01020.
5) Porphobilinogen => Hydroxymethylbilane. 4 Porphobilinogen + H2O <=> Hydroxymethylbilane + 4 Ammonia (R00084, EC 2.5.1.61). Catalysed by hydroxymethylbilane synthase: CVE23_20895.
6) Hydroxymethylbilane => Uroporphyrinogen III. Hydroxymethylbilane <=> Uroporphyrinogen III + H2O (R03165, EC 4.2.1.75). Catalysed by uroporphyrinogen-III synthase: CVE23_20900.
7) Uroporphyrinogen III => Coproporphyrinogen III. Uroporphyrinogen III <=> Coproporphyrinogen III + 4 CO2 (R03197, EC 4.1.1.37). Catalysed by uroporphyrinogen decarboxylase: CVE23_01285.
8) Coproporphyrinogen III => Protoporphyrinogen IX. Coproporphyrinogen III + Oxygen <=> Protoporphyrinogen IX + 2 CO2 + 2 H2O (R03220, EC 1.3.3.3). Catalysed by coproporphyrinogen III oxidase: CVE23_04465. Alternatively: Coproporphyrinogen III + 2 S-Adenosyl-L-methionine <=> Protoporphyrinogen IX + 2 CO2 + 2 L-Methionine + 2 5'-Deoxyadenosine (R06895, EC 1.3.98.3). Catalysed by oxygen-independent coproporphyrinogen III oxidase: hemN (CVE23_22120).
9) Protoporphyrinogen IX => Protoporphyrin. Protoporphyrinogen IX + 3 Quinone <=> Protoporphyrin + 3 Hydroquinone (R09489, EC 1.3.5.3). Catalysed by menaquinone-dependent protoporphyrinogen oxidase: CVE23_01080.
10) Protoporphyrin => Heme. Protoporphyrin + Fe2+ <=> Heme + 2 H+ (R00310, EC 4.98.1.1). Catalysed by protoporphyrin/coproporphyrin ferrochelatase: CVE23_06180.

## Reaction sequence 2
1) L-Glutamyl-tRNA(Glu) => (S)-4-Amino-5-oxopentanoate. Reaction R04109 (CVE23_11520), as in step 2 of reaction sequence 1.
2) (S)-4-Amino-5-oxopentanoate => 5-Aminolevulinate. Reaction R02272 (hemL), as in step 3 of reaction sequence 1.
3) 5-Aminolevulinate => Porphobilinogen. Reaction R00036 (CVE23_01020), as in step 4 of reaction sequence 1.
4) Porphobilinogen => Hydroxymethylbilane. Reaction R00084 (CVE23_20895), as in step 5 of reaction sequence 1.
5) Hydroxymethylbilane => Uroporphyrinogen III. Reaction R03165 (CVE23_20900), as in step 6 of reaction sequence 1.
6) Uroporphyrinogen III => Precorrin 2. 2 S-Adenosyl-L-methionine + Uroporphyrinogen III <=> 2 S-Adenosyl-L-homocysteine + Precorrin 2 (R03194, EC 2.1.1.107). Catalysed by uroporphyrin-III C-methyltransferase / precorrin-2 dehydrogenase / sirohydrochlorin ferrochelatase: cobA (CVE23_17680); uroporphyrin-III C-methyltransferase: cobA (CVE23_14505); uroporphyrin-III C-methyltransferase: CVE23_20905.
7) Precorrin 2 => Sirohydrochlorin. Precorrin 2 + NAD+ <=> Sirohydrochlorin + NADH + H+ (R03947, EC 1.3.1.76). Catalysed by uroporphyrin-III C-methyltransferase / precorrin-2 dehydrogenase / sirohydrochlorin ferrochelatase: cobA.
8) Sirohydrochlorin => Siroheme. Siroheme + 2 H+ <=> Fe2+ + Sirohydrochlorin (R02864, EC 4.99.1.4). Catalysed by uroporphyrin-III C-methyltransferase / precorrin-2 dehydrogenase / sirohydrochlorin ferrochelatase: cobA.

## Further reactions
  Cob(II)yrinate a,c diamide => Adenosyl cobyrinate a,c diamide. 2 ATP + 2 Cob(II)yrinate a,c diamide + [Reduced NADPH---hemoprotein reductase] <=> 2 Triphosphate + 2 Adenosyl cobyrinate a,c diamide + [Oxidized NADPH---hemoprotein reductase] (R12184, EC 2.5.1.17). Catalysed by cob(I)alamin adenosyltransferase: cobO (CVE23_11050).
  Coproporphyrin III => Fe-coproporphyrin III. Fe-coproporphyrin III + 2 H+ <=> Coproporphyrin III + Fe2+ (R11329, EC 4.99.1.9). Catalysed by protoporphyrin/coproporphyrin ferrochelatase: CVE23_06180.
  Cob(I)yrinate a,c diamide => Adenosyl cobyrinate a,c diamide. Cob(I)yrinate a,c diamide + ATP <=> Adenosyl cobyrinate a,c diamide + Triphosphate (R05220, EC 2.5.1.17). Catalysed by cob(I)alamin adenosyltransferase: cobO.
  Uroporphyrinogen I => Coproporphyrinogen I. Uroporphyrinogen I <=> Coproporphyrinogen I + 4 CO2 (R04972, EC 4.1.1.37). Catalysed by uroporphyrinogen decarboxylase: CVE23_01285.
  Fe2+ => Fe3+. Oxygen + 4 Fe2+ + 4 H+ <=> 4 Fe3+ + 2 H2O (R00078, EC 1.16.3.1). Catalysed by bacterioferritin: CVE23_20270.
  Heme => Heme O. Heme + H2O + trans,trans-Farnesyl diphosphate <=> Heme O + Diphosphate (R07411, EC 2.5.1.141). Catalysed by heme o synthase: CVE23_05960.
  Cob(I)alamin => Cobamide coenzyme. ATP + Cob(I)alamin <=> Triphosphate + Cobamide coenzyme (R01492, EC 2.5.1.17). Catalysed by cob(I)alamin adenosyltransferase: cobO.
  Cobinamide => Adenosyl cobinamide. ATP + Cobinamide <=> Triphosphate + Adenosyl cobinamide (R07268, EC 2.5.1.17). Catalysed by cob(I)alamin adenosyltransferase: cobO.

The pathway described above: Porphyrin metabolism - Dickeya fangzhongdai DSM 101947
KEGG pathway dfn00860
Class: Metabolism > Metabolism of cofactors and vitamins

Porphyrins are a group of chemical compounds with the backbone ring structure consisting of four linked pyrrole units. Metal complexes of porphyrins, as well as those of corrinoids with the one-carbon shorter ring structure, play important biological roles. They include iron-containing heme, magnesium-containing chlorophyll, nickel-containing coenzyme F430 and cobalt-containing cobamide (such as vitamin B12 coenzyme) as shown in this map.

## Modules complete in this genome
  Heme biosynthesis, plants and bacteria, glutamate => heme (M00121)
  Siroheme biosynthesis, glutamyl-tRNA => siroheme (M00846)
